Pathway: Steroid degradation - Azospirillum humicireducens
KEGG pathway ahu00984
Organism: Azospirillum humicireducens (Prokaryotes > Bacteria > Alphaproteobacteria > Azospirillum)
Genes are placed on KEGG's reference pathway by orthology. The organism may not use every step.
Class: Metabolism > Xenobiotics biodegradation and metabolism

[Reactions]
3-[(3aS,4S,5R,7aS)-5-Hydroxy-7a-methyl-1-oxooctahydro-1H-inden-4-yl]-3-oxopropanoyl-CoA => Acetyl-CoA + (3aS,4S,5R,7aS)-5-Hydroxy-7a-methyl-1-oxooctahydro-1H-indene-4-carboxyl-CoA. 3-[(3aS,4S,5R,7aS)-5-Hydroxy-7a-methyl-1-oxooctahydro-1H-inden-4-yl]-3-oxopropanoyl-CoA + CoA <=> (3aS,4S,5R,7aS)-5-Hydroxy-7a-methyl-1-oxooctahydro-1H-indene-4-carboxyl-CoA + Acetyl-CoA (R13479, EC 2.3.1.16). Catalysed by acetyl-CoA acyltransferase: A6A40_27710.
9-Carboxy-6-methyl-3,7-dioxononanoyl-CoA => Acetyl-CoA + 7-Carboxy-4-methyl-5-oxoheptanoyl-CoA. 9-Carboxy-6-methyl-3,7-dioxononanoyl-CoA + CoA <=> 7-Carboxy-4-methyl-5-oxoheptanoyl-CoA + Acetyl-CoA (R13483, EC 2.3.1.16). Catalysed by acetyl-CoA acyltransferase: A6A40_27710.
(25R)-3-Oxocholest-4-en-26-oyl-CoA <=> (25S)-3-Oxocholest-4-en-26-oyl-CoA (R13462, EC 5.1.99.4). Catalysed by alpha-methylacyl-CoA racemase: A6A40_02640.
3,24-Dioxocholest-4-en-26-oyl-CoA => Propanoyl-CoA + 3-Oxochol-4-en-24-oyl-CoA. 3,24-Dioxocholest-4-en-26-oyl-CoA + CoA <=> 3-Oxochol-4-en-24-oyl-CoA + Propanoyl-CoA (R13467, EC 2.3.1.16). Catalysed by acetyl-CoA acyltransferase: A6A40_27710.
3,22-Dioxochol-4-en-24-oyl-CoA => Acetyl-CoA + 3-Oxopregnene-20-carboxyl-CoA. 3,22-Dioxochol-4-en-24-oyl-CoA + CoA <=> 3-Oxopregnene-20-carboxyl-CoA + Acetyl-CoA (R13471, EC 2.3.1.16). Catalysed by acetyl-CoA acyltransferase: A6A40_27710.

[Compounds on the reference map, across all species]
Pyruvate; Acetyl-CoA; Succinyl-CoA; Propanoyl-CoA; Cholesterol; Androstenedione; Propanal; Testosterone; Cholest-4-en-3-one; 5alpha-Androstane-3,17-dione; Dehydroepiandrosterone; 3,4-Dihydroxy-9,10-secoandrosta-1,3,5(10)-triene-9,17-dione; 3-Hydroxy-5,9,17-trioxo-4,5:9,10-disecoandrosta-1(10),2-dien-4-oate; 4-Hydroxy-2-oxohexanoic acid; Epiandrosterone; 2-Hydroxy-cis-hex-2,4-dienoate; 9alpha-Hydroxyandrosta-1,4-diene-3,17-dione; 3-Hydroxy-9,10-secoandrosta-1,3,5(10)-triene-9,17-dione; Androsta-1,4-diene-3,17-dione; 3-[(3aS,4S,7aS)-7a-Methyl-1,5-dioxo-octahydro-1H-inden-4-yl]propanoate; 5-Androstene-3,17-dione; 3-[(3aS,4S,7aS)-7a-Methyl-1,5-dioxo-octahydro-1H-inden-4-yl]propanoyl-CoA; (25R)-3-Oxocholest-4-en-26-oate; (25S)-3-Oxocholest-4-en-26-oyl-CoA; Delta4-Dafachronic acid; 3-Oxochol-4-en-24-oyl-CoA; 3-[(3aS,4S,5R,7aS)-5-Hydroxy-7a-methyl-1-oxooctahydro-1H-inden-4-yl]propanoyl-CoA; (2E)-3-[(3aS,4S,5R,7aS)-5-Hydroxy-7a-methyl-1-oxooctahydro-1H-inden-4-yl]prop-2-enoyl-CoA; 3-[(3aS,4S,5R,7aS)-5-Hydroxy-7a-methyl-1-oxooctahydro-1H-inden-4-yl]-3-hydroxypropanoyl-CoA; 3-[(3aS,4S,5R,7aS)-5-Hydroxy-7a-methyl-1-oxooctahydro-1H-inden-4-yl]-3-oxopropanoyl-CoA; (3aS,4S,5R,7aS)-5-Hydroxy-7a-methyl-1-oxooctahydro-1H-indene-4-carboxyl-CoA; (7aS)-7a-Methyl-1,5-dioxo-2,3,5,6,7,7a-hexahydro-1H-indene-4-carboxyl-CoA; 3-Oxocholest-4,24-dien-26-oyl-CoA; (25R)-3-Oxocholest-4-en-26-oyl-CoA; 24-Hydroxy-3-oxocholest-4-en-26-oyl-CoA; 3,24-Dioxocholest-4-en-26-oyl-CoA; 3-Oxochol-4,22-dien-24-oyl-CoA; (22S)-Hydroxy-3-oxochol-4-en-24-oyl-CoA; 3,22-Dioxochol-4-en-24-oyl-CoA; 3-Oxopregnene-20-carboxyl-CoA; 3-Oxo-4,17-pregnadiene-20-carboxyl-CoA; 17-Hydroxy-3-oxo-4-pregnene-20-carboxyl-CoA; (3R)-2-(2-carboxyethyl)-3-methyl-6-oxocyclohex-1-ene-1-carboxyl-CoA; 9-Carboxy-6-methyl-3,7-dioxononanoyl-CoA; 7-Carboxy-4-methyl-5-oxoheptanoyl-CoA; (2E)-7-Carboxy-4-methyl-5-oxohept-2-enoyl-CoA; 7-Carboxy-3-hydroxy-4-methyl-5-oxoheptanoyl-CoA; 7-Carboxy-4-methyl-3,5-dioxoheptanoyl-CoA; 5-Carboxy-2-methyl-3-oxopentanoyl-CoA

[Related pathways]
Glycolysis / Gluconeogenesis; Citrate cycle (TCA cycle); Propanoate metabolism
